7-cyano-7-deazaguanine biosynthesis in Bacillus cereus ATCC 14579

Class: Purine metabolism. Proteins placed by automatic annotation (unreviewed entries).

Member: 6-carboxytetrahydropterin synthase (EC 4.1.2.50). Genes: BC_1342 (Q81G68)
  7,8-dihydroneopterin 3'-triphosphate + H2O = 6-carboxy-5,6,7,8-tetrahydropterin + triphosphate + acetaldehyde + 2 H(+) [RHEA:27966]
